L-valine biosynthesis in Saccharothrix tamanrassetensis

Class: Amino-acid biosynthesis. Proteins placed by automatic annotation (unreviewed entries).

Sub-pathway: L-valine from pyruvate
Step 1 of 4: acetolactate synthase (EC 2.2.1.6). Genes: FHS29_002008 (A0A841CH20), FHS29_002007 (A0A841CID9)
  2 pyruvate + H(+) = (2S)-2-acetolactate + CO2 [RHEA:25249]
Step 2 of 4: ketol-acid reductoisomerase (NADP(+)) (EC 1.1.1.86); ketol-acid reductoisomerase [NAD(P)(+)] (EC 1.1.1.383). Genes: ilvC (FHS29_002009, A0A841CGX5)
  (2R)-2,3-dihydroxy-3-methylbutanoate + NADP(+) = (2S)-2-acetolactate + NADPH + H(+) [RHEA:22068]
  (2R,3R)-2,3-dihydroxy-3-methylpentanoate + NADP(+) = (S)-2-ethyl-2-hydroxy-3-oxobutanoate + NADPH + H(+) [RHEA:13493]
Step 3 of 4: dihydroxy-acid dehydratase (EC 4.2.1.9). Genes: ilvD (FHS29_002004, A0A841CEN4), ilvD (FHS29_005246, A0A841CR73)
  (2R)-2,3-dihydroxy-3-methylbutanoate = 3-methyl-2-oxobutanoate + H2O [RHEA:24809]
  (2R,3R)-2,3-dihydroxy-3-methylpentanoate = (S)-3-methyl-2-oxopentanoate + H2O [RHEA:27694]
Step 4 of 4: branched-chain-amino-acid transaminase (EC 2.6.1.42). Genes: FHS29_006487 (A0A841CV83)
  L-isoleucine + 2-oxoglutarate = (S)-3-methyl-2-oxopentanoate + L-glutamate [RHEA:24801]
  L-leucine + 2-oxoglutarate = 4-methyl-2-oxopentanoate + L-glutamate [RHEA:18321]
  L-valine + 2-oxoglutarate = 3-methyl-2-oxobutanoate + L-glutamate [RHEA:24813]
